guanosine nucleotides degradation III in Minicystis rosea
Subsystem of Minicystis-rosea (paromita98/RECONSTRUCTION-OF-GENOME-SCALE-METABOLIC-MODEL), a genome-scale metabolic model of Minicystis rosea. It holds 29 reactions and 7 genes.

reaction | equation | compartment | EC | gene rule | PMID
rxn00132_c0: Adenosine 5'-monophosphate phosphohydrolase | H2O + AMP -> Phosphate + Adenosine | cytosol | 3.1.3.5 | - | -
rxn01138_c0: Adenosine:phosphate alpha-D-ribosyltransferase | Phosphate + Adenosine <-> Adenine + Ribose 1-phosphate | cytosol | 2.4.2.1 | NZ_CP016211_1_1709716_1709021 or NZ_CP016211_1_8798448_8799242 | -
rxn01859_c0: Deoxyadenosine:orthophosphate ribosyltransferase | Phosphate + Deoxyadenosine <-> Adenine + deoxyribose-1-phosphate | cytosol | 2.4.2.1 | NZ_CP016211_1_1709716_1709021 or NZ_CP016211_1_8798448_8799242 | -
rxn01446_c0: Deoxyguanosine:orthophosphate ribosyltransferase | Phosphate + Deoxyguanosine <-> Guanine + deoxyribose-1-phosphate | cytosol | 2.4.2.2, 2.4.2.4 | NZ_CP016211_1_1277712_1276417 or NZ_CP016211_1_1709716_1709021 or NZ_CP016211_1_8798448_8799242 | -
rxn01225_c0: Guanine aminohydrolase | H+ + H2O + Guanine -> NH3 + XAN | cytosol | 3.5.4.3 | NZ_CP016211_1_6796744_6797817 | -
rxn01297_c0: hypoxanthine:NAD+ oxidoreductase | H2O + NAD + HYXN <-> H+ + NADH + XAN | cytosol | 1.17.1.4, 1.1.1.204 | NZ_CP016211_1_11431997_11434216 or NZ_CP016211_1_12475762_12473582 or NZ_CP016211_1_14297554_14296148 | -
rxn01522_c0: xanthine:NAD+ oxidoreductase | H2O + NAD + XAN <-> H+ + NADH + Urate | cytosol | 1.17.1.4, 1.1.1.204 | NZ_CP016211_1_11431997_11434216 or NZ_CP016211_1_12475762_12473582 | -
rxn01548_c0: guanosine:phosphate alpha-D-ribosyltransferase | Phosphate + Guanosine <-> Ribose 1-phosphate + Guanine | cytosol | 2.4.2.1 | NZ_CP016211_1_1709716_1709021 or NZ_CP016211_1_8798448_8799242 | -
rxn01358_c0: inosine:phosphate alpha-D-ribosyltransferase | Phosphate + Inosine <-> Ribose 1-phosphate + HYXN | cytosol | 2.4.2.1 | NZ_CP016211_1_1709716_1709021 or NZ_CP016211_1_8798448_8799242 | -
rxn01985_c0: Deoxyinosine:orthophosphate ribosyltransferase | Phosphate + Deoxyinosine <-> HYXN + deoxyribose-1-phosphate | cytosol | 2.4.2.2, 2.4.2.4 | NZ_CP016211_1_1277712_1276417 or NZ_CP016211_1_1709716_1709021 or NZ_CP016211_1_8798448_8799242 | -
rxn01799_c0: deoxyuridine:orthophosphate 2-deoxy-D-ribosyltransferase | Phosphate + Deoxyuridine <-> Uracil + deoxyribose-1-phosphate | cytosol | 2.4.2.2, 2.4.2.4 | NZ_CP016211_1_1277712_1276417 or NZ_CP016211_1_1709716_1709021 or NZ_CP016211_1_8798448_8799242 | -
rxn01684_c0: purine-nucleoside:phosphate ribosyltransferase | Phosphate + Nebularine <-> Ribose 1-phosphate + Purine | cytosol | 2.4.2.1 | NZ_CP016211_1_1709716_1709021 or NZ_CP016211_1_8798448_8799242 | -
rxn00363_c0: Cytidine-5'-monophosphate phosphohydrolase | H2O + CMP -> Phosphate + Cytidine | cytosol | 3.1.3.5 | - | -
rxn00708_c0: Uridine 5'-monophosphate phosphohydrolase | H2O + UMP -> Phosphate + Uridine | cytosol | 3.1.3.5 | - | -
rxn00831_c0: Inosine 5'-monophosphate phosphohydrolase | H2O + IMP -> Phosphate + Inosine | cytosol | 3.1.3.5 | - | -
rxn00913_c0: Guanosine 5'-monophosphate phosphohydrolase | H2O + GMP -> Phosphate + Guanosine | cytosol | 3.1.3.5 | - | -
rxn01145_c0: Thymidylate 5'-phosphohydrolase | H2O + dTMP -> Phosphate + Thymidine | cytosol | 3.1.3.5 | - | -
rxn01218_c0: 2'-Deoxycytidine 5'-monophosphate phosphohydrolase | H2O + dCMP -> Phosphate + Deoxycytidine | cytosol | 3.1.3.5 | - | -
rxn01445_c0: 2'-Deoxyguanosine 5'-monophosphate phosphohydrolase | H2O + dGMP -> Phosphate + Deoxyguanosine | cytosol | 3.1.3.5 | - | -
rxn01507_c0: 2'-Deoxyadenosine 5'-monophosphate phosphohydrolase | H2O + dAMP -> Phosphate + Deoxyadenosine | cytosol | 3.1.3.5 | - | -
rxn01521_c0: 2'-Deoxyuridine 5'-monophosphate phosphohydrolase | H2O + dUMP -> Phosphate + Deoxyuridine | cytosol | 3.1.3.5 | - | -
rxn01670_c0: Nicotinamide ribonucleotide phosphohydrolase | H2O + Nicotinamide ribonucleotide -> Phosphate + N-Ribosylnicotinamide | cytosol | 3.1.3.5 | - | -
rxn01646_c0: N-Ribosylnicotinamide:orthophosphate ribosyltransferase | Phosphate + N-Ribosylnicotinamide -> H+ + Nicotinamide + Ribose 1-phosphate | cytosol | 2.4.2.1 | NZ_CP016211_1_1709716_1709021 or NZ_CP016211_1_8798448_8799242 | -
rxn01961_c0: Xanthosine 5'-phosphate phosphohydrolase | H2O + XMP -> Phosphate + Xanthosine | cytosol | 3.1.3.5 | - | -
rxn01649_c0: Xanthosine:orthophosphate ribosyltransferase | Phosphate + Xanthosine -> Ribose 1-phosphate + XAN | cytosol | 2.4.2.1 | NZ_CP016211_1_1709716_1709021 or NZ_CP016211_1_8798448_8799242 | -
rxn02400_c0: Nicotinate D-ribonucleotide phosphohydrolase | H2O + Nicotinate ribonucleotide -> Phosphate + Nicotinate D-ribonucleoside | cytosol | 3.1.3.5 | - | -
rxn01647_c0: Nicotinate D-ribonucleoside:orthophosphate ribosyltransferase | Phosphate + Nicotinate D-ribonucleoside -> H+ + Ribose 1-phosphate + Niacin | cytosol | 2.4.2.1 | NZ_CP016211_1_1709716_1709021 or NZ_CP016211_1_8798448_8799242 | -
rxn05050_c0: 5'-ribonucleotide phosphohydrolase | H2O + 5'-Ribonucleotide -> H+ + Phosphate + Ribonucleoside | cytosol | 3.1.3.5 | - | -
rxn09010_c0: 5'-nucleotidase (dIMP) | H2O + dIMP -> Phosphate + Deoxyinosine | cytosol | 3.1.3.5 | - | -

Genes: NZ_CP016211_1_1709716_1709021, NZ_CP016211_1_8798448_8799242, NZ_CP016211_1_6796744_6797817, NZ_CP016211_1_11431997_11434216, NZ_CP016211_1_12475762_12473582, NZ_CP016211_1_14297554_14296148, NZ_CP016211_1_1277712_1276417